# Vitamin B6 metabolism - Phytobacter sp. MRY16-398
KEGG pathway mety00750
Organism: Phytobacter sp. MRY16-398 (Prokaryotes > Bacteria > Enterobacteria > Phytobacter)
The steps and any description are KEGG's general ones. This genome's genes are matched to them by orthology.
Class: Metabolism > Metabolism of cofactors and vitamins

## Pyridoxal phosphate biosynthesis, erythrose-4P => pyridoxal-P (module M00124, complete in this genome)
1) D-Erythrose 4-phosphate <=> 4-Phospho-D-erythronate. D-Erythrose 4-phosphate + NAD+ + H2O <=> 4-Phospho-D-erythronate + NADH + H+ (R01825, EC 1.2.1.72). Catalysed by D-erythrose 4-phosphate dehydrogenase: epd (MRY16398_08960).
2) 4-Phospho-D-erythronate <=> 2-Oxo-3-hydroxy-4-phosphobutanoate. 4-Phospho-D-erythronate + NAD+ <=> 2-Oxo-3-hydroxy-4-phosphobutanoate + NADH + H+ (R04210, EC 1.1.1.290). Catalysed by erythronate-4-phosphate dehydrogenase: pdxB (MRY16398_15800).
3) 2-Oxo-3-hydroxy-4-phosphobutanoate <=> O-Phospho-4-hydroxy-L-threonine. O-Phospho-4-hydroxy-L-threonine + 2-Oxoglutarate <=> 2-Oxo-3-hydroxy-4-phosphobutanoate + L-Glutamate (R05085, EC 2.6.1.52). Catalysed by phosphoserine aminotransferase: serC (MRY16398_38270), serC-2 (MRY16398_07690).
4) O-Phospho-4-hydroxy-L-threonine => 2-Amino-3-oxo-4-phosphonooxybutyrate. O-Phospho-4-hydroxy-L-threonine + NAD+ <=> 2-Amino-3-oxo-4-phosphonooxybutyrate + NADH + H+ (R05681, EC 1.1.1.262). Catalysed by 4-hydroxythreonine-4-phosphate dehydrogenase: pdxA (MRY16398_47700).
5) 2-Amino-3-oxo-4-phosphonooxybutyrate => 3-Amino-2-oxopropyl phosphate. 2-Amino-3-oxo-4-phosphonooxybutyrate <=> 3-Amino-2-oxopropyl phosphate + CO2 (R07406, EC 1.1.1.262). Catalysed by 4-hydroxythreonine-4-phosphate dehydrogenase: pdxA.
6) 3-Amino-2-oxopropyl phosphate => Pyridoxine phosphate. 3-Amino-2-oxopropyl phosphate + 1-Deoxy-D-xylulose 5-phosphate <=> Pyridoxine phosphate + Orthophosphate + 2 H2O (R05838, EC 2.6.99.2). Catalysed by pyridoxine 5-phosphate synthase: pdxJ (MRY16398_13330).
7) Pyridoxine phosphate => Pyridoxal phosphate. Pyridoxine phosphate + Oxygen <=> Hydrogen peroxide + Pyridoxal phosphate (R00278, EC 1.4.3.5). Catalysed by pyridoxamine 5'-phosphate oxidase: pdxH (MRY16398_23670).

## Further reactions
  O-Phospho-4-hydroxy-L-threonine => 4-Hydroxy-L-threonine. O-Phospho-4-hydroxy-L-threonine + H2O <=> 4-Hydroxy-L-threonine + Orthophosphate (R05086, EC 4.2.3.1). Catalysed by threonine synthase: thrC (MRY16398_48240).
  Pyridoxine <=> Pyridoxal. Pyridoxine + NADP+ <=> Pyridoxal + NADPH + H+ (R01708, EC 1.1.1.65). Catalysed by pyridoxine 4-dehydrogenase: MRY16398_09610.
  Pyridoxal => Pyridoxal phosphate. ATP + Pyridoxal <=> ADP + Pyridoxal phosphate (R00174, EC 2.7.1.35). Catalysed by pyridoxine kinase: MRY16398_14690, pdxK (MRY16398_31440).
  Pyridoxine <=> Pyridoxal. Pyridoxine + Oxygen <=> Pyridoxal + Hydrogen peroxide (R01711, EC 1.4.3.5). Catalysed by pyridoxamine 5'-phosphate oxidase: pdxH.
  Pyridoxine => Pyridoxine phosphate. ATP + Pyridoxine <=> ADP + Pyridoxine phosphate (R01909, EC 2.7.1.35). Catalysed by pyridoxine kinase: MRY16398_14690, pdxK.
  Pyridoxamine phosphate => Pyridoxal phosphate. Pyridoxamine phosphate + H2O + Oxygen <=> Pyridoxal phosphate + Ammonia + Hydrogen peroxide (R00277, EC 1.4.3.5). Catalysed by pyridoxamine 5'-phosphate oxidase: pdxH.
  Pyridoxamine <=> Pyridoxal. Pyridoxamine + H2O + Oxygen <=> Pyridoxal + Ammonia + Hydrogen peroxide (R01710, EC 1.4.3.5). Catalysed by pyridoxamine 5'-phosphate oxidase: pdxH.
  Pyridoxamine => Pyridoxamine phosphate. ATP + Pyridoxamine <=> ADP + Pyridoxamine phosphate (R02493, EC 2.7.1.35). Catalysed by pyridoxine kinase: MRY16398_14690, pdxK.

## Modules complete in this genome
  Pyridoxal phosphate biosynthesis, erythrose-4P => pyridoxal-P (M00124)
